Chorismate biosynthesis in Desulforamulus aeronauticus DSM 10349

Class: Metabolic intermediate biosynthesis. Proteins placed by automatic annotation (unreviewed entries).

Sub-pathway: chorismate from D-erythrose 4-phosphate and phosphoenolpyruvate
Step 2 of 7: 3-dehydroquinate synthase (EC 4.2.3.4). Genes: aroB (SAMN02745123_00600, A0A1M6PI84)
  7-phospho-2-dehydro-3-deoxy-D-arabino-heptonate = 3-dehydroquinate + phosphate [RHEA:21968]
Step 3 of 7: 3-dehydroquinate dehydratase (EC 4.2.1.10). Genes: aroQ (SAMN02745123_00582, A0A1M6PH51)
  3-dehydroquinate = 3-dehydroshikimate + H2O [RHEA:21096]
Step 4 of 7: shikimate dehydrogenase (NADP(+)) (EC 1.1.1.25). Genes: aroE (SAMN02745123_00603, A0A1M6PIH5)
  shikimate + NADP(+) = 3-dehydroshikimate + NADPH + H(+) [RHEA:17737]
Step 5 of 7: shikimate kinase (EC 2.7.1.71). Genes: aroK (SAMN02745123_00601, A0A1M6PIA1)
  shikimate + ATP = 3-phosphoshikimate + ADP + H(+) [RHEA:13121]
Step 6 of 7: 3-phosphoshikimate 1-carboxyvinyltransferase (EC 2.5.1.19). Genes: aroA (SAMN02745123_02019, A0A1M6STS5)
  3-phosphoshikimate + phosphoenolpyruvate = 5-O-(1-carboxyvinyl)-3-phosphoshikimate + phosphate [RHEA:21256]
Step 7 of 7: chorismate synthase (EC 4.2.3.5). Genes: aroC (SAMN02745123_00602, A0A1M6PIA7)
  5-O-(1-carboxyvinyl)-3-phosphoshikimate = chorismate + phosphate [RHEA:21020]
